# Solute transport > carrier-mediated transport > CPA superfamily > CPA-2 family

Organism: Eucalyptus grandis
Source: MapMan bin assignment (PLAZA 5.0)

Solute transport > carrier-mediated transport > CPA superfamily > CPA-2 family > proton:monovalent cation antiporter (CHX) (17):
- Eucgr.B03637
- Eucgr.B04009
- Eucgr.D00309
- LOC104423606 (cation/H(+) antiporter 15)
- LOC104423814 (cation/H(+) antiporter 14)
- LOC104423817 (cation/H(+) antiporter 14)
- LOC104426481 (cation/H(+) antiporter 20)
- LOC104426482 (cation/H(+) antiporter 20)
- LOC104427944 (cation/H(+) antiporter 15)
- LOC104435751 (cation/H(+) antiporter 24)
- LOC104438762 (cation/H(+) antiporter 4)
- LOC104443950 (cation/H(+) antiporter 18)
- LOC104446744 (cation/H(+) antiporter 15)
- LOC104455914 (cation/H(+) antiporter 15)
- LOC104455915 (cation/H(+) antiporter 15)
- LOC104455916 (cation/H(+) antiporter 15)
- LOC104455917 (cation/H(+) antiporter 15)

Solute transport > carrier-mediated transport > CPA superfamily > CPA-2 family > proton:potassium cation antiporter (KEA) (4):
- LOC104443467 (K(+) efflux antiporter 2, chloroplastic)
- LOC104436499 (K(+) efflux antiporter 4)
- LOC104452995 (K(+) efflux antiporter 3, chloroplastic)
- LOC104449476 (K(+) efflux antiporter 5)

Identifier: 24.2.8.2
Parent bin: Solute transport > carrier-mediated transport > CPA superfamily
Child terms with annotated genes: Solute transport > carrier-mediated transport > CPA superfamily > CPA-2 family > proton:monovalent cation antiporter (CHX) (17); Solute transport > carrier-mediated transport > CPA superfamily > CPA-2 family > proton:potassium cation antiporter (KEA) (4)
